Pathway: Nitrogen metabolism - Hippea maritima
KEGG pathway hmr00910
Organism: Hippea maritima (Prokaryotes > Bacteria > Campylobacterota > Hippea)
Genes are placed on KEGG's reference pathway by orthology. The organism may not use every step.
Class: Metabolism > Energy metabolism

The biological process of the nitrogen cycle is a complex interplay among different microorganisms catalyzing different reactions, where nitrogen is found in various oxidation states ranging from +5 in nitrate to -3 in ammonia. The core nitrogen cycle involves four reduction pathways and two oxidation pathways. Nitrogen fixation is the process of reducing atmospheric molecular nitrogen to ammonia, a biologically useful reduced form incorporated into amino acids and other vital compounds. The ability of fixing atmospheric nitrogen by the nitrogenase enzyme complex is present in restricted prokaryotes (diazotrophs). The other reduction pathways are assimilatory nitrate reduction and dissimilatory nitrate reduction both for conversion to ammonia, and denitrification. Denitrification is a respiration in which nitrate or nitrite is reduced as a terminal electron acceptor under low oxygen or anoxic conditions, producing gaseous nitrogen compounds (N2, NO and N2O) to the atmosphere. The two oxidation pathways are nitrification and anaerobic ammonium oxidation (anammox). Nitrification is the oxidation of ammonia (NH3) with oxygen into nitrite followed by the oxidation of nitrite into nitrate. The first step is performed by ammonia-oxidizing microorganisms (e.g., Nitrosomonas and Nitrosococcus) and the second step by nitrite-oxidizing microorganisms (e.g., Nitrobacter). Anammox is a biochemical process of oxidizing ammonium (NH4+) into dinitrogen gas (N2) using nitrite as an electron acceptor. It occurs in the anammoxosome, a membrane bound compartment inside the cytoplasm, of anammox bacteria (e.g., Planctomycetes).

## Reactions
* Ammonia => L-Glutamine. ATP + L-Glutamate + Ammonia <=> ADP + Orthophosphate + L-Glutamine (R00253, EC 6.3.1.2). Catalysed by glutamine synthetase: Hipma_0623.
* L-Glutamate <=> Ammonia. L-Glutamate + NAD+ + H2O <=> 2-Oxoglutarate + Ammonia + NADH + H+ (R00243, EC 1.4.1.2). Catalysed by glutamate dehydrogenase: Hipma_0217.
* L-Glutamate <=> Ammonia. L-Glutamate + NADP+ + H2O <=> 2-Oxoglutarate + Ammonia + NADPH + H+ (R00248, EC 1.4.1.13). Catalysed by glutamate synthase (NADPH) small chain: Hipma_0231.
* L-Glutamine => L-Glutamate. 2 L-Glutamate + NADP+ <=> L-Glutamine + 2-Oxoglutarate + NADPH + H+ (R00114, EC 1.4.1.13). Catalysed by glutamate synthase (NADPH) small chain: Hipma_0231.
* Hydroxylamine => Ammonia. Ammonia + NAD+ + H2O <=> Hydroxylamine + NADH + H+ (R00143, EC 1.7.99.1). Catalysed by hydroxylamine reductase: Hipma_0118.
* 2-Nitropropane => Nitrite. Ethylnitronate + Oxygen + Reduced FMN <=> Acetaldehyde + Nitrite + FMN + H2O (R00025, EC 1.13.12.16). Catalysed by nitronate monooxygenase: Hipma_1164.
